Organism: Lactuca sativa
Source: MapMan bin assignment (PLAZA 5.0)

Genes assigned to this bin (1):
- Lsat_1_v5_gn_6_99680

MapMan bin: Carbohydrate metabolism > gluconeogenesis > cytosolic fructose-1,6-bisphosphatase
Identifier: 3.10.3
Parent bin: Carbohydrate metabolism > gluconeogenesis
